16p11.2 proximal deletion syndrome
Organism: Canis familiaris. WikiPathways WP4949.
This pathway was inferred from Homo sapiens pathway WP4949.gpml (WP4949_r140507) with a 92.0% conversion rate.
Classified as: disease pathway; chromosomal deletion syndrome; genetic disease; chromosome 16p11.2 deletion syndrome

16p11.2 proximal deletion syndrome is a rare genetic disorder (copy number variation) caused by a deletion in the region of chromosome 16 from 29,592,751 to 30,190,593 bp (GRCh37). The breakpoints are from: Dell'Edera 2018 PMID: 29609622.

Interactions (the order is not curated; it follows the arrows of the diagram):
1. BPTF inhibits MAZ (PMID 10727212)
2. phthalic acid inhibits QPRT (PMID 24038671)
3. ASPHD1 -- Function unclear Enzymatic activity dioxygenase activity
4. SPN binds EZR (PMID 9616160)
5. SPN binds MSN (PMID 9616160)
6. EZR -- Lymphocyte trafficking Lympthocyte polarization
7. Lymphocyte trafficking Lympthocyte polarization -- MSN
8. C16orf54 (C6H16orf54) -- unknown function
9. ZG16 stimulates located in zymogen granule membrane involved in protein secretion [vesicle] (PMID 17307141)
10. PRRT2 stimulates [Neurotransmitter release cycle] (PMID 26598493, 31784983)
11. [Neurotransmitter release cycle] -- exact function unknown but involved in movement disorders in genetic epilepsies
12. PAGR1 binds PAXIP1:PAGR1 complex (PMID 19124460)
13. PAGR1 inhibits NR3C1 (PMID 23161582)
14. PAGR1 inhibits PPARG (PMID 23161582)
15. PAGR1 inhibits [Glucocorticoid receptor pathway] (PMID 23161582)
16. PAXIP1:PAGR1 complex stimulates KMT2C:KMT2D complex (PMID 19124460)
17. KMT2C:KMT2D complex stimulates [Histone modifications] (PMID 19124460)
18. [Histone modifications] inhibits [Glucocorticoid receptor pathway]
19. MVP binds ESR1 (inhibited by Sodium molybdate; PMID 9628887)
20. MVP binds PTEN (PMID 12177006)
21. MVP binds PARP4 (PMID 10477748)
22. SEZ6L2 -- Function unclear involved in neuronal ER trafficking
23. (quinolinate, 5-phospho-α-D-ribose 1-diphosphate) is converted to (nicotinate β-D-ribonucleotide, diphosphate(3−), CO₂) (catalysed by QPRT; PMID 9473669, 17868694, 24038671)
24. (nicotinate β-D-ribonucleotide, diphosphate(3−), CO₂) stimulates [NAD+ biosynthesis]
25. SIAH1 binds KIF22 (stimulated by mitosis; PMID 11146551)
26. KIF22 leads to degradation (stimulated by mitosis)
27. (CDP-diacylglycerol(2−), myo-inositol) is converted to (cytidine 5'-monophosphate(2−), H⁺, 1-phosphatidyl-1D-myo-inositol(1−)) (catalysed by CDIPT; Rhea 11580; PMID 9407135)
28. excitotoxic to neurons -- quinolinate
29. Transcription factor regulating mesoderm specification mesoderm segmentation (in zebrafish) -- TBX6
30. involved in sperm and egg fusion -- C6H16orf92 (FIMP1)
31. Stress stimulates TAOK2 (PMID 11279118)
32. TAOK2 stimulates MAP2K6 (PMID 11279118)
33. TAOK2 stimulates MAP2K3 (PMID 11279118)
34. IGFBP3 binds TMEM219 (PMID 20353938)
35. TMEM219 stimulates CASP8 (PMID 20353938)
36. CASP8 stimulates [Apoptosis] (PMID 20353938)
37. TP53 stimulates YPEL3 (PMID 19946469, 15556292)
38. YPEL3 stimulates [Oncogene Induced Senescence]
39. GDPD3 needs Ca²⁺ (PMID 27637550)
40. PPP4C binds PPP4R3B:PPP4R3A:Phosphoprotein Phosphatase 4 complex:PPP4R4:PPP4R2:PPP4R1:PPP4R3C (LOC491791):PPP4C complex (PMID 18715871)
41. PPP4C binds PPP2CA (PMID 18715871)
42. PPP4C binds PPP2CB (PMID 18715871)
43. PPP4C binds CCDC6 (PMID 18715871)
44. PPP4C binds IGBP1 (PMID 18715871)
45. PPP4C binds PPP2R1A (PMID 18715871)
46. PPP4C binds PPP2R5D (PMID 18715871)
47. PPP4C binds CCT2 (PMID 18715871)
48. PPP4C binds CCT3 (PMID 18715871)
49. PPP4C binds CCT4 (PMID 18715871)
50. PPP4C binds CCT5 (PMID 18715871)
51. PPP4C binds CCT6A (PMID 18715871)
52. PPP4C binds CCT7 (PMID 18715871)
53. ALDOA leads to [Glycolysis and Gluconeogenesis]
54. MAPK3 stimulates [MAPK cascade]
55. CORO1A binds Actin (PMID 7758584)
56. CORO1A leads to [Clathrin-mediated endocytosis]
57. HIRIP3 binds Histone (PMID 9710638)
58. HIRIP3 binds HIRA (PMID 9710638)
59. HIRA leads to [22q11.2 DS pathway]
60. INO80E binds INO80 complex (PMID 28847827)
61. INO80 complex leads to ([Nucleotide Excision Repair], [DNA Mismatch Repair], [DNA replication]) (PMID 28847827)
62. DOC2A binds UNC13B (stimulated by Diacylglycerol; PMID 27526206)
63. DOC2A binds UNC13A (stimulated by Diacylglycerol; PMID 27526206)
64. UNC13B stimulates [Synaptic vesicle release] (requires Ca²⁺; PMID 27526206)
65. UNC13A stimulates [Synaptic vesicle release] (requires Ca²⁺; PMID 27526206)
66. (H₂O, 1-hexadecanoyl-sn-glycero-3-phosphocholine) is converted to (choline, 1-palmitoyl-sn-glycerol 3-phosphate(2−), H⁺) (catalysed by GDPD3; Rhea 38975)
67. (stearoyl-CoA(4−), sphingosine(1+)) is converted to (coenzyme A(4−), N-octadecanoylsphingosine, H⁺) (catalysed by TLCD3B; Rhea 36691; PMID 12912983, 23275342)
68. (H₂O, 1-hexadecanoyl-sn-glycero-3-phosphocholine) is converted to (hexadecanoate, choline alfoscerate, H⁺) (catalysed by GDPD3; Rhea 40435; PMID 27637550)
69. KCTD13 deficient mice - synaptic formation - mature spine density in hippocampus -- KCTD13 (PMID 30590535)
70. KCTD13 binds PCNA (PMID 11593007)
71. PCNA -- [DNA replication]
72. (icosanoyl-CoA(4−), sphingosine(1+)) is converted to (coenzyme A(4−), N-icosanoylsphingosine, H⁺) (catalysed by TLCD3B; Rhea 45284; PMID 23275342)
73. (1-(1Z-octadecenyl)-sn-glycero-3-phospho- (N-hexadecanoyl)ethanolamine(1−), H₂O) is converted to (palmitoyl ethanolamide, 1-(1Z-octadecenyl)-sn-glycero-3-phosphate(2−), H⁺) (catalysed by GDPD3; Rhea 53184; PMID 27637550)
74. (palmitoyl-CoA(4−), sphingosine(1+)) is converted to (coenzyme A(4−), N-hexadecanoylsphingosine, H⁺) (catalysed by TLCD3B; Rhea 36687; PMID 12912983, 23275342, 31916624)
75. HDAC3 is converted to HDAC3 (catalysed by PPP4R3B:PPP4R3A:Phosphoprotein Phosphatase 4 complex:PPP4R4:PPP4R2:PPP4R1:PPP4R3C (LOC491791):PPP4C complex; PMID 15805470)
76. REL is converted to REL (catalysed by PPP4R3B:PPP4R3A:Phosphoprotein Phosphatase 4 complex:PPP4R4:PPP4R2:PPP4R1:PPP4R3C (LOC491791):PPP4C complex; PMID 9837938)
77. (N-arachidonoyl-1-oleoyl-sn- glycero-3-phosphoethanolamine(1−), H₂O) is converted to (1-oleoyl-sn-glycero-3-phosphate(2−), anandamide, H⁺) (catalysed by GDPD3; Rhea 45544; PMID 27637550)
78. TRAF6 is converted to TRAF6 (catalysed by PPP4R3B:PPP4R3A:Phosphoprotein Phosphatase 4 complex:PPP4R4:PPP4R2:PPP4R1:PPP4R3C (LOC491791):PPP4C complex; PMID 25134449, 18634786)
79. TRAF6 stimulates NFKB1 (PMID 25134449)
80. TRAF2 is converted to TRAF2 (catalysed by PPP4R3B:PPP4R3A:Phosphoprotein Phosphatase 4 complex:PPP4R4:PPP4R2:PPP4R1:PPP4R3C (LOC491791):PPP4C complex; PMID 25134449)
81. TRAF2 stimulates NFKB1 (PMID 25134449)
82. (N,1-dioleoyl-sn-glycero- 3-phosphoethanolamine(1−), H₂O) is converted to (oleoyl ethanolamide, H⁺, 1-oleoyl-sn-glycero-3-phosphate(2−)) (catalysed by GDPD3; Rhea 56460; PMID 27637550)
83. β-D-fructofuranose 1,6-bisphosphate(4−) is converted to (D-glyceraldehyde 3-phosphate(2−), glycerone phosphate(2−)) (catalysed by ALDOA; Rhea 14729)
84. (N-palmitoyl-1-oleoyl-sn-glycero- 3-phosphoethanolamine(1−), H₂O) is converted to (palmitoyl ethanolamide, 1-oleoyl-sn-glycero-3-phosphate(2−), H⁺) (catalysed by GDPD3; Rhea 53168; PMID 27637550)
85. (lysophosphatidylcholine O-16:0/0:0, H₂O) is converted to (1-hexadecyl-sn-glycero-3-phosphate(2−), choline, H⁺) (catalysed by GDPD3; Rhea 41143; PMID 27637550)

Also drawn, without a connecting line: hsa-mir-3680-2

Genes and proteins (74): PARP4, SEZ6L2, KMT2C, TAOK2, CASP8, MSN, PPARG, FIMP1, CCT5, UNC13B, TLCD3B, MAP2K6, TCP1, PAXIP1, HIRIP3, PPP2CB, CCT2, CCT6B, PPP4R3B, TMEM219, EZR, SIAH1, PRRT2, PPP4R3A, NFKB1, PAGR1, ALDOA, PPP2CA, REL, CCT8, HDAC3, PPP4C, CDIPT, CCT7, DOC2A, ZG16, MAP2K3, PTEN, PPP2R1A, CCT6A, BPTF, ASPHD1, HIRA, PCNA, SPN, PPP4R4, PPP2R5D, KMT2D, INO80E, QPRT, TRAF6, MAZ, CCDC6, NR3C1, PPP4R2, CCT4, PPP4R1, C6H16orf54, KIF22, MVP, IGFBP3, ESR1, IGBP1, KCTD13, UNC13A, LOC491791, CCT3, TRAF2, CORO1A, TBX6, TP53, YPEL3, GDPD3, MAPK3

Metabolites: cytidine 5'-monophosphate(2−) (ChEBI 60377), H⁺ (ChEBI 15378), nicotinate β-D-ribonucleotide (ChEBI 57502), phthalic acid (CHEBI:29069), stearoyl-CoA(4−) (ChEBI 57394), D-glyceraldehyde 3-phosphate(2−) (ChEBI 59776), Ca²⁺ (CHEBI:29108), sphingosine(1+) (ChEBI 57756), CDP-diacylglycerol(2−) (ChEBI 58332), Diacylglycerol (CHEBI:18035), Sodium molybdate (CHEBI:75215), glycerone phosphate(2−) (ChEBI 57642), 1-phosphatidyl-1D-myo-inositol(1−) (ChEBI 57880), coenzyme A(4−) (ChEBI 57287), diphosphate(3−) (ChEBI 33019), N-octadecanoylsphingosine (ChEBI 72961), quinolinate (CHEBI:29959), myo-inositol (ChEBI 17268), β-D-fructofuranose 1,6-bisphosphate(4−) (ChEBI 32966), CO₂ (CHEBI:16526), 5-phospho-α-D-ribose 1-diphosphate (ChEBI 58017), N-icosanoylsphingosine (ChEBI 72962), N-hexadecanoylsphingosine (ChEBI 72959), icosanoyl-CoA(4−) (ChEBI 57380), palmitoyl-CoA(4−) (ChEBI 57379), hexadecanoate (ChEBI 7896), N-arachidonoyl-1-oleoyl-sn- glycero-3-phosphoethanolamine(1−) (ChEBI 85223), H₂O (ChEBI 15377), palmitoyl ethanolamide (ChEBI 71464), 1-(1Z-octadecenyl)-sn-glycero-3-phospho- (N-hexadecanoyl)ethanolamine(1−) (ChEBI 137009), choline alfoscerate (ChEBI 16870), 1-oleoyl-sn-glycero-3-phosphate(2−) (ChEBI 74544), choline (ChEBI 15354), 1-hexadecanoyl-sn-glycero-3-phosphocholine (ChEBI 72998), 1-palmitoyl-sn-glycerol 3-phosphate(2−) (ChEBI 57518), N,1-dioleoyl-sn-glycero- 3-phosphoethanolamine(1−) (ChEBI 85222), 1-(1Z-octadecenyl)-sn-glycero-3-phosphate(2−) (ChEBI 137017), 1-hexadecyl-sn-glycero-3-phosphate(2−) (ChEBI 77580), N-palmitoyl-1-oleoyl-sn-glycero- 3-phosphoethanolamine(1−) (ChEBI 85217), lysophosphatidylcholine O-16:0/0:0 (ChEBI 64496), oleoyl ethanolamide (ChEBI 71466), anandamide (ChEBI 2700)

Linked pathways: Histone modifications; DNA replication; NAD+ biosynthesis; Nucleotide Excision Repair; Clathrin-mediated endocytosis; Glucocorticoid receptor pathway; Glycolysis and Gluconeogenesis; Apoptosis; DNA Mismatch Repair; Synaptic vesicle release; MAPK cascade; Neurotransmitter release cycle; 22q11.2 DS pathway; Oncogene Induced Senescence
Diagram labels: RNA gene; Vault formation; Chromosome 16: 30,190,593; stress induced cell cycle arrest and apoptosis
Notes on components:
- Chaperonin-containing T-complex: Complex Portal
- SPN: Leukosialin also known as sialophorin or CD43
References:
- Yu Z et al. (2002) PTEN associates with the vault particles in HeLa cells. J Biol Chem. PMID 12177006
- Jordan-Sciutto KL et al. (2000) Fetal Alz-50 clone 1 (FAC1) protein interacts with the Myc-associated zinc finger protein (ZF87/MAZ) and alters its transcriptional activity. Biochemistry. PMID 10727212
- Malik SS et al. (2014) The crystal structure of human quinolinic acid phosphoribosyltransferase in complex with its inhibitor phthalic acid. Proteins. PMID 24038671
- Abbondanza C et al. (1998) Interaction of vault particles with estrogen receptor in the MCF-7 breast cancer cell. J Cell Biol. PMID 9628887
- Fukuoka SI et al. (1998) Characterization and functional expression of the cDNA encoding human brain quinolinate phosphoribosyltransferase. Biochim Biophys Acta. PMID 9473669
- Gong Z et al. (2009) Accumulation of Pax2 transactivation domain interaction protein (PTIP) at sites of DNA breaks via RNF8-dependent pathway is required for cell survival after DNA damage. J Biol Chem. PMID 19124460
- Germani A et al. (2000) SIAH-1 interacts with alpha-tubulin and degrades the kinesin Kid by the proteasome pathway during mitosis. Oncogene. PMID 11146551
- Riebeling C et al. (2003) Two mammalian longevity assurance gene (LAG1) family members, trh1 and trh4, regulate dihydroceramide synthesis using different fatty acyl-CoA donors. J Biol Chem. PMID 12912983
- Hu MC et al. (1998) Protein phosphatase X interacts with c-Rel and stimulates c-Rel/nuclear factor kappaB activity. J Biol Chem. PMID 9837938
- Zhang Z et al. (2013) PA1 protein, a new competitive decelerator acting at more than one step to impede glucocorticoid receptor-mediated transactivation. J Biol Chem. PMID 23161582
- He H et al. (2001) A tumor necrosis factor alpha- and interleukin 6-inducible protein that interacts with the small subunit of DNA polymerase delta and proliferating cell nuclear antigen. Proc Natl Acad Sci U S A. PMID 11593007
- Windner SE et al. (2012) Fss/Tbx6 is required for central dermomyotome cell fate in zebrafish. Biol Open. PMID 23213474
- Rahman IA et al. (2016) Calcium-dependent generation of N-acylethanolamines and lysophosphatidic acids by glycerophosphodiesterase GDE7. Biochim Biophys Acta. PMID 27637550
- Yamashita-Sugahara Y et al. (2013) Fam57b (family with sequence similarity 57, member B), a novel peroxisome proliferator-activated receptor γ target gene that regulates adipogenesis through ceramide synthesis. J Biol Chem. PMID 23275342
- Kickhoefer VA et al. (1999) The 193-kD vault protein, VPARP, is a novel poly(ADP-ribose) polymerase. J Cell Biol. PMID 10477748
- Liu H et al. (2007) Structural and kinetic characterization of quinolinate phosphoribosyltransferase (hQPRTase) from homo sapiens. J Mol Biol. PMID 17868694
- Chen Z et al. (2001) Regulation of stress-responsive mitogen-activated protein (MAP) kinase pathways by TAO2. J Biol Chem. PMID 11279118
- Lykidis A et al. (1997) The role of CDP-diacylglycerol synthetase and phosphatidylinositol synthase activity levels in the regulation of cellular phosphatidylinositol content. J Biol Chem. PMID 9407135
- Ingermann AR et al. (2010) Identification of a novel cell death receptor mediating IGFBP-3-induced anti-tumor effects in breast and prostate cancer. J Biol Chem. PMID 20353938
- Chen GI et al. (2008) PP4R4/KIAA1622 forms a novel stable cytosolic complex with phosphoprotein phosphatase 4. J Biol Chem. PMID 18715871
- Zhou YB et al. (2007) hZG16, a novel human secreted protein expressed in liver, was down-regulated in hepatocellular carcinoma. Biochem Biophys Res Commun. PMID 17307141
- Ebrahimi-Fakhari D et al. (2015) The evolving spectrum of PRRT2-associated paroxysmal diseases. Brain. PMID 26598493
- Hadweh P et al. (2014) The PP4R1 subunit of protein phosphatase PP4 targets TRAF2 and TRAF6 to mediate inhibition of NF-κB activation. Cell Signal. PMID 25134449
- Windner SE et al. (2015) Tbx6, Mesp-b and Ripply1 regulate the onset of skeletal myogenesis in zebrafish. Development. PMID 25725067
- Arbogast T et al. (2019) Kctd13-deficient mice display short-term memory impairment and sex-dependent genetic interactions. Hum Mol Genet. PMID 30590535
- Poli J et al. (2017) The INO80 remodeller in transcription, replication and repair. Philos Trans R Soc Lond B Biol Sci. PMID 28847827
- Böhme MA et al. (2016) Active zone scaffolds differentially accumulate Unc13 isoforms to tune Ca(2+) channel-vesicle coupling. Nat Neurosci. PMID 27526206
- Heminger K et al. (2009) Alterations in gene expression and sensitivity to genotoxic stress following HdmX or Hdm2 knockdown in human tumor cells harboring wild-type p53. Aging (Albany NY). PMID 19946469
- Suzuki K et al. (1995) Molecular cloning of a novel actin-binding protein, p57, with a WD repeat and a leucine zipper motif. FEBS Lett. PMID 7758584
- Jojima K et al. (2020) Biosynthesis of the anti-lipid-microdomain sphingoid base 4,14-sphingadiene by the ceramide desaturase FADS3. FASEB J. PMID 31916624
- Fujihara Y et al. (2020) Spermatozoa lacking Fertilization Influencing Membrane Protein (FIMP) fail to fuse with oocytes in mice. Proc Natl Acad Sci U S A. PMID 32295885
- Serrador JM et al. (1998) CD43 interacts with moesin and ezrin and regulates its redistribution to the uropods of T lymphocytes at the cell-cell contacts. Blood. PMID 9616160
- Chen L et al. (2008) Protein phosphatase 4 negatively regulates LPS cascade by inhibiting ubiquitination of TRAF6. FEBS Lett. PMID 18634786
- Papandreou A et al. (2020) The expanding spectrum of movement disorders in genetic epilepsies. Dev Med Child Neurol. PMID 31784983
- Lorain S et al. (1998) Core histones and HIRIP3, a novel histone-binding protein, directly interact with WD repeat protein HIRA. Mol Cell Biol. PMID 9710638
- Hosono K et al. (2004) Identification and characterization of a novel gene family YPEL in a wide spectrum of eukaryotic species. Gene. PMID 15556292
- Miyazaki T et al. (2006) Disturbance of cerebellar synaptic maturation in mutant mice lacking BSRPs, a novel brain-specific receptor-like protein family. FEBS Lett. PMID 16814779
- Zhang X et al. (2005) Histone deacetylase 3 (HDAC3) activity is regulated by interaction with protein serine/threonine phosphatase 4. Genes Dev. PMID 15805470